Secondary metabolism > terpenoids > carotenoid biosynthesis > carotenes > zeta-carotene desaturase (ZDS)
Trifolium pratense, MapMan bin assignment (PLAZA 5.0)

Identifier: 9.1.6.1.4
Parent bin: Secondary metabolism > terpenoids > carotenoid biosynthesis > carotenes

Genes assigned to this bin (1):
- TPR.G11141
